A KEGG organism pathway
Organism: Terasakiella halodenitrificans LRMN1-isolate (Prokaryotes > Bacteria > Alphaproteobacteria > Rhodospirillales)
Genes are placed on KEGG's reference pathway by orthology. The organism may not use every step.
Only part of this genome's gene assignments is listed here.

[Reactions]
dTMP => dTDP. ATP + dTMP <=> ADP + dTDP (R02094, EC 2.7.4.9). Catalysed by dTMP kinase: tmk (ACNI26_11080).
dUMP => dUDP. ATP + dUMP <=> ADP + dUDP (R02098, EC 2.7.4.9). Catalysed by dTMP kinase: tmk.
dTTP => dTMP. dTTP + H2O <=> dTMP + Diphosphate (R11323, EC 3.6.1.9). Catalysed by nucleoside triphosphate diphosphatase: mazG (ACNI26_11055).
UTP => UMP. UTP + H2O <=> UMP + Diphosphate (R00662, EC 3.6.1.9). Catalysed by nucleoside triphosphate diphosphatase: mazG.
CTP => CMP. CTP + H2O <=> CMP + Diphosphate (R00515, EC 3.6.1.9). Catalysed by nucleoside triphosphate diphosphatase: mazG.

Name of this pathway: Pyrimidine metabolism - Terasakiella halodenitrificans LRMN1-isolate
KEGG pathway thaf00240
Class: Metabolism > Nucleotide metabolism
